Organism: Malus domestica
Source: MapMan bin assignment (PLAZA 5.0)

Genes assigned to this bin (1):
- MD04G1166800

MapMan bin: RNA processing > RNA 3'-end processing > snRNA maturation > DSP snRNA processing complex > component DSP3/SIEL
Identifier: 16.3.2.1.3
Parent bin: RNA processing > RNA 3'-end processing > snRNA maturation > DSP snRNA processing complex
